Organism: Pinus taeda

Inferred computationally, by protein orthology, from the curated rice pathway; names of forms and residue numbers follow that pathway's proteins.

Steps (the source gives no order):

(1) Expression of XXT1
Outputs: Homologues of XXT1
Location: cell wall
Where:
  Homologues of XXT1 = any of PITA_000017370-RA, PITA_000037346-RA, PITA_000063217-RA

(2) Expression of CSLD1
Outputs: PITA_000011467-RA
Location: plasma membrane

(3) Expression of AUX1
Outputs: Homologues of AUX1
Location: plasma membrane
Where:
  Homologues of AUX1 = any of PITA_000029223-RA, PITA_000015990-RA

(4) Expression of NOX3
Outputs: PITA_000007241-RA
Location: plasma membrane

(5) Expression of ABIL2
Outputs: Homologues of PP2C-like
Location: cytosol
Where:
  Homologues of PP2C-like = any of PITA_000093622-RA, PITA_000047584-RA, PITA_000058242-RA, PITA_000018462-RA, PITA_000081202-RA, PITA_000091418-RA, PITA_000020145-RA, PITA_000016965-RA, PITA_000020146-RA, PITA_000023538-RA, PITA_000020144-RA

(6) Expression of SAPK10
Outputs: PITA_000005625-RA
Location: cytosol

Members (19): PITA_000005625-RA, PITA_000007241-RA, PITA_000011467-RA, PITA_000015990-RA, PITA_000016965-RA, PITA_000017370-RA, PITA_000018462-RA, PITA_000020144-RA, PITA_000020145-RA, PITA_000020146-RA, PITA_000023538-RA, PITA_000029223-RA, PITA_000037346-RA, PITA_000047584-RA, PITA_000058242-RA, PITA_000063217-RA, PITA_000081202-RA, PITA_000091418-RA, PITA_000093622-RA

Name of the pathway: Development of root hair
Plant Reactome R-PTA-9639861; GO: root hair cell development (GO:0080147)

Parent pathway: Root structure development